Nucleotides and nucleic acids in Anoxybacillus gonensis G2
Subsystem of EMBL GEMs Anoxybacillus gonensis G2, a genome-scale metabolic model of Anoxybacillus gonensis G2. It holds 9 reactions and 7 genes.
The model file names no subsystems; reactions are grouped by the subsystem or pathway that their identifiers have in BiGG, VMH, KEGG or MetaCyc, so a group may be only a fragment of its pathway.

reaction | equation | compartment | EC | gene rule | PMID
Deoxycytidine kinase | ATP + Deoxycytidine -> ADP + DCMP + H+ | cytosol | 2.7.1.145, 2.7.1.213, 2.7.1.74 | WP_009360707.1 | -
Deoxyinosine kinase | ATP + Deoxyinosine -> ADP + DIMP | cytosol | - | WP_009360706.1 | -
NAD kinase  GTP | GTP + NAD+ -> GDP + H+ + NADP+ | cytosol | 2.7.1.23 | WP_035064976.1 | -
NAD kinase  dATP | DATP + NAD+ -> DADP + H+ + NADP+ | cytosol | 2.7.1.23 | WP_035064976.1 | -
NAD kinase  dGTP | DGTP + NAD+ -> DGDP + H+ + NADP+ | cytosol | 2.7.1.23 | WP_035064976.1 | -
NAD kinase  dCTP | DCTP + NAD+ -> DCDP + H+ + NADP+ | cytosol | 2.7.1.23 | WP_035064976.1 | -
NAD kinase  dTTP | DTTP + NAD+ -> DTDP + H+ + NADP+ | cytosol | 2.7.1.23 | WP_035064976.1 | -
Phosphoribosylformylglycinamidine synthase | ATP + N2-Formyl-N1-(5-phospho-D-ribosyl)glycinamide + L-Glutamine + H2O -> ADP + 2-(Formamido)-N1-(5-phospho-D-ribosyl)acetamidine + L-Glutamate + 2 H+ + Phosphate | cytosol | 6.3.5.3 | WP_009360738.1 and WP_009360739.1 and WP_019418101.1 | -
Phosphoribosylaminoimidazole synthetase | ATP + 2-(Formamido)-N1-(5-phospho-D-ribosyl)acetamidine -> ADP + 5-amino-1-(5-phospho-D-ribosyl)imidazole + H+ + Phosphate | cytosol | 6.3.3.1 | WP_009360735.1 | -

Genes: WP_009360707.1, WP_009360706.1, WP_035064976.1, WP_009360735.1, WP_009360738.1, WP_009360739.1, WP_019418101.1